Protoheme biosynthesis in Halopseudomonas yangmingensis

Class: Porphyrin-containing compound metabolism. Proteins placed by automatic annotation (unreviewed entries).

Sub-pathway: protoheme from protoporphyrin-IX
Step 1 of 1: protoporphyrin ferrochelatase (EC 4.98.1.1); coproporphyrin ferrochelatase (EC 4.99.1.9). Genes: hemH (SAMN05216217_10251, A0A1I4P161)
  heme b + 2 H(+) = protoporphyrin IX + Fe(2+) [RHEA:22584]
  Fe-coproporphyrin III + 2 H(+) = coproporphyrin III + Fe(2+) [RHEA:49572]

Not placed at a step:
Other members. Genes: SAMN05216217_102312 (A0A1I4PGJ3)
